Organism: Dyella marensis. Proteins placed by automatic annotation (unreviewed entries).

Other members. Genes: efp (SAMN02799615_01682, A0A1I2DG80)

Pathway: polypeptide chain elongation (protein biosynthesis) in Dyella marensis.
